# Solute transport > carrier-mediated transport > VIT family

Organism: Lolium perenne
Source: MapMan bin assignment (PLAZA 5.0)

Solute transport > carrier-mediated transport > VIT family > metal cation transporter (VIT) (2):
V3.Lp_chr5_0G12478, V3.Lp_chr2_0G16044

Solute transport > carrier-mediated transport > VIT family > metal cation transporter (MEB) (1):
- V3.Lp_chr7_0.1G46

Solute transport > carrier-mediated transport > VIT family > iron cation transporter (VTL) (8):
V3.Lp_chr1_0G9194 V3.Lp_chr1_0G9196 V3.Lp_chr2_0G18470 V3.Lp_chr2_0G24844 V3.Lp_chr3_0G21666 V3.Lp_chr4_0G12168 V3.Lp_chr6_0G12580 V3.Lp_chr7_0.1G6654

Identifier: 24.2.12
Parent bin: Solute transport > carrier-mediated transport
Child terms with annotated genes: Solute transport > carrier-mediated transport > VIT family > metal cation transporter (VIT) (2); Solute transport > carrier-mediated transport > VIT family > metal cation transporter (MEB) (1); Solute transport > carrier-mediated transport > VIT family > iron cation transporter (VTL) (8)
